Organism: Chondrus crispus
Source: MapMan bin assignment (Mercator4 X4, Ensembl Plants 39)

Gamma-aminobutyrate (1):
- CHC_T00008023001 (hypothetical protein)

Threonine (1):
CHC_T00007475001

Cysteine (2):
- CHC_T00008822001 (3-mercaptopyruvate sulfurtransferase)
- CHC_T00001170001 (hypothetical protein)

Branched-chain (7):
- CHC_T00008888001 (electron transfer flavoprotein-ubiquinone oxidoreductase)
- CHC_T00004858001 (hypothetical protein)
- CHC_T00008584001 (branched-chain alpha-keto acid decarboxylase E1 beta subunit)
- CHC_T00003864001 (hypothetical protein)
- CHC_T00010287001 (lipoamide dehydrogenase)
- CHC_T00008709001 (Electron transfer flavoprotein beta subunit)
- CHC_T00004158001 (hypothetical protein)

Aromatic (4):
CHC_T00005558001, CHC_T00008425001, CHC_T00008952001, CHC_T00003344001

MapMan bin: Amino acid metabolism > degradation
Identifier: 4.2
Parent bin: Amino acid metabolism
Child terms with annotated genes: Amino acid metabolism > degradation > gamma-aminobutyrate (GABA) (1); Amino acid metabolism > degradation > threonine (1); Amino acid metabolism > degradation > cysteine (2); Amino acid metabolism > degradation > branched-chain amino acid (7); Amino acid metabolism > degradation > aromatic amino acid (4)
